Proline degradation in Oceanimonas GK1

Genome GCF_000243075.1 (Gammaproteobacteria); 2 of 2 orthologous groups present.

- AdhE, Succinate-semialdehyde dehydrogenase (COG1012; EC 1.2.1.16): GU3_RS00195 (WP_014290532.1, 497 aa), GU3_RS02650 (WP_014291012.1, 494 aa), GU3_RS05855 (WP_014291604.1, 481 aa), GU3_RS07070 (WP_014291839.1, 501 aa), GU3_RS07080 (WP_014291841.1, 474 aa), GU3_RS08055 (WP_014292033.1, 487 aa), GU3_RS08280 (WP_014292077.1, 475 aa), GU3_RS08335 (WP_014292089.1, 505 aa), GU3_RS08380 (WP_014292098.1, 477 aa), GU3_RS09090 (WP_014292234.1, 505 aa), GU3_RS13030 (WP_014292993.1, 496 aa), GU3_RS14555 (WP_014293291.1, 487 aa), GU3_RS14645 (WP_014293309.1, 489 aa), GU3_RS14730 (WP_014293325.1, 489 aa), GU3_RS14915 (WP_202798263.1, 495 aa), GU3_RS15615 (WP_014293498.1, 497 aa), GU3_RS16260 (WP_014293625.1, 441 aa)
- PutA, Proline dehydrogenase (COG0506; EC 1.5.5.2): GU3_RS16095 (WP_014293593.1, 1055 aa)
